7,8-dihydroneopterin triphosphate biosynthesis in Oryza rufipogon

Class: Cofactor biosynthesis. Proteins placed by automatic annotation (unreviewed entries).

Sub-pathway: 7,8-dihydroneopterin triphosphate from GTP
Step 1 of 1: GTP cyclohydrolase I (EC 3.5.4.16). Genes: ORUFI04G30110 (A0A0E0PF91)
  GTP + H2O = 7,8-dihydroneopterin 3'-triphosphate + formate + H(+) [RHEA:17473]
